Valine, leucine and isoleucine degradation in unclassified Pseudoflavonifractor (metagenomic species pangenome msp_0701)
Subsystem of Gut microbiome atlas model msp_0701, a genome-scale metabolic model of unclassified Pseudoflavonifractor (metagenomic species pangenome msp_0701). It holds 10 reactions.
The model file names no subsystems; reactions are grouped by the subsystem or pathway that their identifiers have in BiGG, VMH, KEGG or MetaCyc, so a group may be only a fragment of its pathway.

1. Propanoyl-CoA:acetyl-CoA C-acyltransferase (rxn00676), EC 2.3.1.16
   CoA + 2-Methylacetoacetyl-CoA => Acetyl-CoA + Propionyl-CoA  (cytosol)

2. Propanoyl-CoA:carbon-dioxide ligase (ADP-forming) (rxn01355), EC 6.4.1.3
   ATP + Propionyl-CoA + H2CO3 => ADP + Phosphate + H+ + D-methylmalonyl-CoA  (cytosol)

3. L-Leucine:2-oxoglutarate aminotransferase (rxn00806), EC 2.6.1.42, 2.6.1.6, 2.6.1.67
   2-Oxoglutarate + L-Leucine <=> L-Glutamate + 4MOP  (cytosol)

4. L-Valine:2-oxoglutarate aminotransferase (rxn00903), EC 2.6.1.42, 2.6.1.6
   2-Oxoglutarate + L-Valine <=> L-Glutamate + 3-Methyl-2-oxobutanoate  (cytosol)

5. L-Isoleucine:2-oxoglutarate aminotransferase (rxn01575), EC 2.6.1.42
   2-Oxoglutarate + L-Isoleucine <=> L-Glutamate + 3MOP  (cytosol)

6. (S)-3-Hydroxy-3-methylglutaryl-CoA hydro-lyase (rxn01504), EC 4.2.1.18
   HMG-CoA <=> H2O + 3-Methylglutaconyl-CoA  (cytosol)

7. 2-methylpropanoyl-CoA:enzyme N6-(dihydrolipoyl)lysine (rxn01925), EC 2.3.1.168
   Dihydrolipoamide + Isobutyryl-CoA <=> CoA + S-(2-Methylpropionyl)-dihydrolipoamide  (cytosol)

8. 3-Methylbutanoyl-CoA:(acceptor) 2,3-oxidoreductase (rxn02866), EC 1.3.99.3, 1.3.99.10
   FADH2 + Dimethylacryloyl-CoA => FAD + Isovaleryl-CoA  (cytosol)

9. 3-methylbutanoyl-CoA:enzyme N6-(dihydrolipoyl)lysine (rxn06586), EC 2.3.1.168
   Dihydrolipoamide + Isovaleryl-CoA <=> CoA + S-(3-Methylbutanoyl)-dihydrolipoamide-E  (cytosol)

10. (S)-2-methylbutanoyl-CoA:enzyme N6-(dihydrolipoyl)lysine (rxn06335), EC 2.3.1.168
   Dihydrolipoamide + 2-Methylbutyryl-CoA <=> CoA + S-(2-Methylbutanoyl)-dihydrolipoamide-E  (cytosol)